Amino acids and related molecules in bacterium 336 3
Subsystem of EMBL GEMs bacterium 336 3, a genome-scale metabolic model of bacterium 336 3. It holds 9 reactions and 6 genes.
The model file names no subsystems; reactions are grouped by the subsystem or pathway that their identifiers have in BiGG, VMH, KEGG or MetaCyc, so a group may be only a fragment of its pathway.

1. Arginase, EC 3.5.3.1
   L-Arginine + H2O => Urea + L Ornithine  (cytosol)
   Genes: WP_054037124.1

2. Ornithine transaminase, EC 2.6.1.13
   2-Oxoglutarate + L Ornithine => L-Glutamate + L-Glutamate 5-semialdehyde  (cytosol)

3. Histidinol phosphate transaminase, EC 2.6.1.9
   L-Glutamate + 3-(Imidazol-4-yl)-2-oxopropyl phosphate => 2-Oxoglutarate + H+ + L-Histidinol phosphate  (cytosol)
   Genes: WP_082353831.1

4. Ornithine transacetylase, EC 2.3.1.35
   N2-Acetyl-L-ornithine + L-Glutamate <=> N-Acetyl-L-glutamate + L Ornithine  (cytosol)

5. Imidazole glycerol 3 phosphate synthase, EC 2.4.2.-, 4.1.3.-, 4.3.2.
   L-Glutamine + 5-[(5-phospho-1-deoxyribulos-1-ylamino)methylideneamino]-1-(5-phosphoribosyl)imidazole-4-carboxamide => 5-Amino-1-(5-Phospho-D-ribosyl)imidazole-4-carboxamide + D-erythro-1-(Imidazol-4-yl)glycerol 3-phosphate + L-Glutamate + 2 H+  (cytosol)
   Genes: WP_054042808.1

6. Imidazolonepropionase, EC 3.5.2, 3.5.2.7
   H2O + 4-Imidazolone-5-propanoate => N-Formimidoyl-L-glutamate  (cytosol)
   Genes: WP_054041611.1

7. Methylmalonate semialdehyde dehydrogenase  acylating
   CoA + NAD+ + S Methylmalonate semialdehyde => CO2 + NADH + Propanoyl-CoA  (cytosol)

8. Phosphoribosyl AMP cyclohydrolase, EC 3.5.4.19
   H+ + H2O + 1-(5-Phosphoribosyl)-AMP => 1-(5-Phosphoribosyl)-5-[(5-phosphoribosylamino)methylideneamino]imidazole-4-carboxamide  (cytosol)
   Genes: WP_054037152.1

9. Tryptophanase  L cysteine, EC 4.4.1.1, 4.4.1.28, 4.4.1.8
   L-Cysteine + H2O => H+ + Hydrogen sulfide + Ammonium + Pyruvate  (cytosol)
   Genes: WP_054043142.1

Genes: WP_054037124.1, WP_082353831.1, WP_054042808.1, WP_054041611.1, WP_054037152.1, WP_054043142.1